EMBL GEMs Rubidibacter lacunae KORDI 51 2: Citric Acid Cycle
Organism: Rubidibacter lacunae KORDI 51 2
5 reactions and 4 genes.
The model file names no subsystems; reactions are grouped by the subsystem or pathway that their identifiers have in BiGG, VMH, KEGG or MetaCyc, so a group may be only a fragment of its pathway.

reaction | equation | compartment | EC | gene rule | PMID
FUM: Fumarase | Fumarate + H2O <=> L-Malate | cytosol | 4.2.1.2 | - | -
MDH: Malate dehydrogenase | L-Malate + NAD+ <=> H+ + NADH + Oxaloacetate | cytosol | 1.1.1.37 | WP_040655354.1 | -
CS: Citrate synthase | Acetyl-CoA + H2O + Oxaloacetate => Citrate + CoA + H+ | cytosol | 2.3.3.3 | WP_040655773.1 | -
ACONT: Aconitase | Citrate <=> Isocitrate | cytosol | 4.2.1.3 | WP_022609050.1 | -
ICDHyr: Isocitrate dehydrogenase (NADP) | Isocitrate + NADP+ <=> 2-Oxoglutarate + CO2 + NADPH | cytosol | 1.1.1.42 | WP_022609027.1 | -

Genes: WP_022609050.1, WP_040655773.1, WP_022609027.1, WP_040655354.1